Target: PYGL
Organism: Homo sapiens
Evidence: text mining, prediction, high-throughput screens or automatic expansion of pathway diagrams; not curated as such by hand
Identifier: P06737
Protein name: Glycogen phosphorylase, liver form

Text-mined or predicted regulation:
1. PRKACB (cAMP-dependent protein kinase catalytic subunit beta) acts on PYGL [NetworKIN; PMID 17570479]
2. Transcription factors without a cited paper, each regulates transcription of PYGL: BATF, BCL11A, CHD2, EBF1, EP300, IRF4, MEF2A, MEF2C, NFKB1, PAX5, RAD21, SP1, USF2 [ENCODE-distal]; CEBPA [ARACNe-GTEx, PAZAR, ReMap, DoRothEA confidence B]; CTCF, E2F4, ESR1, FOS, FOXA1, GATA3, HNF4A, MITF, STAT1, TAL1, TFAP2C, TP53 [PAZAR, DoRothEA confidence D]; E2F5, SOX10 [ReMap, DoRothEA confidence D]; SPI1 [ARACNe-GTEx, ENCODE-distal, PAZAR, DoRothEA confidence D]